A KEGG organism pathway
Organism: Peptoclostridium acidaminophilum (Prokaryotes > Bacteria > Clostridia > Peptoclostridium)
The steps and any description are KEGG's general ones. This genome's genes are matched to them by orthology.

Reaction sequence 1 (genes listed for only part of it):
1) D-Glucose 1-phosphate => UDP-glucose. UTP + D-Glucose 1-phosphate <=> Diphosphate + UDP-glucose (R00289, EC 2.7.7.9). Catalysed by UTP--glucose-1-phosphate uridylyltransferase: yngB (EAL2_c03590).
2) UDP-glucose => Amylose. Reaction R00292. No gene is listed for this step.
3) From the substrate of step 1: D-Glucose 1-phosphate => ADP-glucose. ATP + D-Glucose 1-phosphate <=> Diphosphate + ADP-glucose (R00948, EC 2.7.7.27). Catalysed by glucose-1-phosphate adenylyltransferase: glgC (EAL2_c09200), glgD (EAL2_c09210).
4) ADP-glucose => Amylose. ADP-glucose + Amylose <=> ADP + Amylose (R02421, EC 2.4.1.21). Catalysed by starch synthase: glgA (EAL2_c09220).
5) Amylose <=> Starch (R02110, EC 2.4.1.18). Catalysed by 1,4-alpha-glucan branching enzyme: glgB1 (EAL2_808p04160).

Reaction sequence 2:
1) Starch => D-Glucose 1-phosphate. Starch + Orthophosphate <=> Amylose + D-Glucose 1-phosphate (R02111, EC 2.4.1.1). Catalysed by glycogen phosphorylase: glgP1 (EAL2_c09230), glgP2 (EAL2_c10040).
2) D-Glucose 1-phosphate <=> D-Glucose 6-phosphate (R08639, EC 5.4.2.2). Catalysed by phosphoglucomutase: pgcA (EAL2_c03080).

Further reactions:
* Starch => Maltodextrin. Starch + n H2O <=> (n+1) Maltodextrin (R11261, EC 3.2.1.68). Catalysed by isoamylase: glgX (EAL2_808p06320).
* D-Glucose => D-Glucose 6-phosphate. ATP + D-Glucose <=> ADP + D-Glucose 6-phosphate (R00299, EC 2.7.1.2). Catalysed by glucokinase: glcK (EAL2_c21020).
* beta-D-Glucose 1-phosphate <=> D-Glucose 6-phosphate (R11310, EC 5.4.2.6). Catalysed by beta-phosphoglucomutase: yvdM (EAL2_c20950).
* D-Glucose 6-phosphate <=> D-Fructose 6-phosphate (R00771, EC 5.3.1.9). Catalysed by glucose-6-phosphate isomerase: pgi (EAL2_c16140).
* Starch <=> Dextrin + Maltose (R02112, EC 3.2.1.133). Catalysed by cyclomaltodextrinase / maltogenic alpha-amylase / neopullulanase: apu (EAL2_c09190).
* Maltose => D-Glucose + beta-D-Glucose 1-phosphate. Maltose + Orthophosphate <=> D-Glucose + beta-D-Glucose 1-phosphate (R01555, EC 2.4.1.8). Catalysed by maltose phosphorylase: yvdK (EAL2_c20960).
* Cyclomaltodextrin => Maltodextrin. Cyclomaltodextrin + H2O <=> Maltodextrin (R03122, EC 3.2.1.54). Catalysed by cyclomaltodextrinase / maltogenic alpha-amylase / neopullulanase: apu.
* Maltodextrin => Maltose. Maltodextrin + H2O <=> Maltose (R11262, EC 3.2.1.133). Catalysed by cyclomaltodextrinase / maltogenic alpha-amylase / neopullulanase: apu.

The pathway described above: Starch and sucrose metabolism - Peptoclostridium acidaminophilum
KEGG pathway eac00500
Class: Metabolism > Carbohydrate metabolism

Modules complete in this genome:
* Glycogen biosynthesis, glucose-1P => glycogen/starch (M00854)
